Intracellular auxin transport

Organism: Vitis vinifera
Source: Plant Reactome R-VVN-8868949; GO: obsolete auxin homeostasis (GO:0010252)

Inferred computationally, by protein orthology, from the curated rice pathway; names of forms and residue numbers follow that pathway's proteins.

Parent pathway: Auxin transport

Steps (the source gives no order):

Step 1. PIN LIKES mediated auxin transport from endoplasmic reticulum to cytosol
Reaction: IAA [endoplasmic reticulum lumen] -> IAA [cytosol]
Catalyst: PILS homolog auxin transporter [endoplasmic reticulum membrane], auxin transmembrane transporter activity
Where:
  IAA = indole-3-acetic acid
  PILS homolog auxin transporter = any of Homologues of PILS1, Homologues of PILS2, Vitvi08g00027, Vitvi07g01893
  Homologues of PILS1 = any of Vitvi04g01748, Vitvi04g01747, Vitvi04g01746
  Homologues of PILS2 = any of Vitvi18g01587, Vitvi18g01452, Vitvi14g01023, Vitvi01g00386

Step 2. IAA transport from vacuolar lumen to cytoplasm: WAT1 mediated
Reaction: IAA [plant-type vacuole lumen] -> IAA [cytosol]
Catalyst: Vitvi18g01034 [plant-type vacuole membrane], auxin transmembrane transporter activity

Members (10): Vitvi01g00386, Vitvi04g01746, Vitvi04g01747, Vitvi04g01748, Vitvi07g01893, Vitvi08g00027, Vitvi14g01023, Vitvi18g01034, Vitvi18g01452, Vitvi18g01587